GMP biosynthesis in Tissierella pigra

Class: Purine metabolism. Proteins placed by automatic annotation (unreviewed entries).

Other members. Genes: guaA (FYJ83_16415, A0A6N7Y3J9)
